A KEGG organism pathway
Organism: Brachybacterium vulturis (Prokaryotes > Bacteria > Actinomycetota > Brachybacterium)
Genes are placed on KEGG's reference pathway by orthology. The organism may not use every step.

Reaction sequence 1 (genes listed for only part of it)
(1) GTP => Formamidopyrimidine nucleoside triphosphate. GTP + H2O <=> Formamidopyrimidine nucleoside triphosphate (R00428, EC 3.5.4.16). Catalysed by GTP cyclohydrolase IA: folE (CFK38_13115).
(2) Formamidopyrimidine nucleoside triphosphate => 2,5-Diaminopyrimidine nucleoside triphosphate. Formamidopyrimidine nucleoside triphosphate + H2O <=> 2,5-Diaminopyrimidine nucleoside triphosphate + Formate (R05046, EC 3.5.4.16). Catalysed by GTP cyclohydrolase IA: folE.
(3) 2,5-Diaminopyrimidine nucleoside triphosphate <=> 2,5-Diamino-6-(5'-triphosphoryl-3',4'-trihydroxy-2'-oxopentyl)-amino-4-oxopyrimidine (R05048, EC 3.5.4.16). Catalysed by GTP cyclohydrolase IA: folE.
(4) 2,5-Diamino-6-(5'-triphosphoryl-3',4'-trihydroxy-2'-oxopentyl)-amino-4-oxopyrimidine => 7,8-Dihydroneopterin 3'-triphosphate. 7,8-Dihydroneopterin 3'-triphosphate + H2O <=> 2,5-Diamino-6-(5'-triphosphoryl-3',4'-trihydroxy-2'-oxopentyl)-amino-4-oxopyrimidine (R04639, EC 3.5.4.16). Catalysed by GTP cyclohydrolase IA: folE.
(5) 7,8-Dihydroneopterin 3'-triphosphate => Dihydroneopterin phosphate. Reaction R04638. No gene is listed for this step.
(6) Dihydroneopterin phosphate => 7,8-Dihydroneopterin. Reaction R04621. No gene is listed for this step.
(7) 7,8-Dihydroneopterin => 6-(Hydroxymethyl)-7,8-dihydropterin. 7,8-Dihydroneopterin <=> Glycolaldehyde + 6-(Hydroxymethyl)-7,8-dihydropterin (R03504, EC 4.1.2.25). Catalysed by dihydroneopterin aldolase / 2-amino-4-hydroxy-6-hydroxymethyldihydropteridine diphosphokinase: CFK38_13105.
(8) 6-(Hydroxymethyl)-7,8-dihydropterin => 6-Hydroxymethyl-7,8-dihydropterin diphosphate. ATP + 6-(Hydroxymethyl)-7,8-dihydropterin <=> AMP + 6-Hydroxymethyl-7,8-dihydropterin diphosphate (R03503, EC 2.7.6.3). Catalysed by dihydroneopterin aldolase / 2-amino-4-hydroxy-6-hydroxymethyldihydropteridine diphosphokinase: CFK38_13105.
(9) From the product of step 7: 6-(Hydroxymethyl)-7,8-dihydropterin => Dihydropteroate. 6-(Hydroxymethyl)-7,8-dihydropterin + 4-Aminobenzoate <=> Dihydropteroate + H2O (R03066, EC 2.5.1.15). Catalysed by dihydropteroate synthase: folP (CFK38_13110), folP (CFK38_05205).
(10) From the product of step 8: 6-Hydroxymethyl-7,8-dihydropterin diphosphate => Dihydropteroate. 6-Hydroxymethyl-7,8-dihydropterin diphosphate + 4-Aminobenzoate <=> Diphosphate + Dihydropteroate (R03067, EC 2.5.1.15). Catalysed by dihydropteroate synthase: folP.
(11) Dihydropteroate => Dihydrofolate. ATP + Dihydropteroate + L-Glutamate <=> ADP + Orthophosphate + Dihydrofolate (R02237, EC 6.3.2.12, 6.3.2.17). Catalysed by dihydrofolate synthase / folylpolyglutamate synthase: CFK38_14535.
(12) Dihydrofolate <=> Tetrahydrofolate. Tetrahydrofolate + NAD+ <=> Dihydrofolate + NADH + H+ (R00936, EC 1.5.1.3). Catalysed by dihydrofolate reductase: CFK38_03925. Alternatively: Tetrahydrofolate + NADP+ <=> Dihydrofolate + NADPH + H+ (R00939, EC 1.5.1.3). Catalysed by dihydrofolate reductase: CFK38_03925.

Reaction sequence 2 (genes listed for only part of it)
(1) GTP => (8S)-3',8-Cyclo-7,8-dihydroguanosine 5'-triphosphate. GTP + S-Adenosyl-L-methionine + Reduced acceptor <=> (8S)-3',8-Cyclo-7,8-dihydroguanosine 5'-triphosphate + 5'-Deoxyadenosine + L-Methionine + Acceptor (R09394, EC 4.1.99.22). Catalysed by GTP 3',8-cyclase: CFK38_15210.
(2) (8S)-3',8-Cyclo-7,8-dihydroguanosine 5'-triphosphate => Precursor Z. (8S)-3',8-Cyclo-7,8-dihydroguanosine 5'-triphosphate + H2O <=> Precursor Z + Diphosphate (R11372, EC 4.6.1.17). Catalysed by cyclic pyranopterin monophosphate synthase: moaC (CFK38_15200).
(3) Precursor Z => Molybdopterin. Precursor Z + 2 Thiocarboxy-[sulfur-carrier protein] <=> Molybdopterin + 2 Sulfur-carrier protein (R09395, EC 2.8.1.12). Catalysed by molybdopterin synthase catalytic subunit: CFK38_15190.
(4) Molybdopterin => Adenylated molybdopterin. Reaction R09726. No gene is listed for this step.
(5) Adenylated molybdopterin => Molybdoenzyme molybdenum cofactor. Adenylated molybdopterin + Molybdate <=> Molybdoenzyme molybdenum cofactor + AMP + H2O (R09735, EC 2.10.1.1). Catalysed by molybdopterin molybdotransferase: CFK38_15205, CFK38_15250.

Further reactions
GTP => 2,5-Diamino-6-(5-phospho-D-ribosylamino)pyrimidin-4(3H)-one. GTP + 4 H2O <=> Formate + 2,5-Diamino-6-(5-phospho-D-ribosylamino)pyrimidin-4(3H)-one + 2 Orthophosphate (R00425, EC 3.5.4.25). Catalysed by 3,4-dihydroxy 2-butanone 4-phosphate synthase / GTP cyclohydrolase II: ribB (CFK38_02775).
Dihydrofolate <=> Folate. Dihydrofolate + NAD+ <=> Folate + NADH + H+ (R02235, EC 1.5.1.3). Catalysed by dihydrofolate reductase: CFK38_03925.
Folate => Tetrahydrofolate. Tetrahydrofolate + 2 NAD+ <=> Folate + 2 NADH + 2 H+ (R00937, EC 1.5.1.3). Catalysed by dihydrofolate reductase: CFK38_03925.
Tetrahydrofolate <=> THF-L-glutamate. ATP + Tetrahydrofolate + L-Glutamate <=> ADP + Orthophosphate + THF-L-glutamate (R00942, EC 6.3.2.17). Catalysed by dihydrofolate synthase / folylpolyglutamate synthase: CFK38_14535.
Folate => Tetrahydrofolate. Tetrahydrofolate + 2 NADP+ <=> Folate + 2 NADPH + 2 H+ (R00940, EC 1.5.1.3). Catalysed by dihydrofolate reductase: CFK38_03925.
Dihydrofolate <=> Folate. Dihydrofolate + NADP+ <=> Folate + NADPH + H+ (R02236, EC 1.5.1.3). Catalysed by dihydrofolate reductase: CFK38_03925.
4a-Hydroxytetrahydrobiopterin => Dihydrobiopterin. 4a-Hydroxytetrahydrobiopterin <=> Dihydrobiopterin + H2O (R04734, EC 4.2.1.96). Catalysed by 4a-hydroxytetrahydrobiopterin dehydratase: CFK38_07535, CFK38_11140.
7,8-Dihydrobiopterin => Tetrahydrobiopterin. Tetrahydrobiopterin + NADP+ <=> 7,8-Dihydrobiopterin + NADPH + H+ (R11765, EC 1.5.1.3). Catalysed by dihydrofolate reductase: CFK38_03925.
Chorismate => 4-Amino-4-deoxychorismate. Chorismate + L-Glutamine <=> 4-Amino-4-deoxychorismate + L-Glutamate (R01716, EC 2.6.1.85). Catalysed by para-aminobenzoate synthetase component II: CFK38_05155; para-aminobenzoate synthetase / 4-amino-4-deoxychorismate lyase: pabB (CFK38_03040).
4-Amino-4-deoxychorismate => 4-Aminobenzoate. 4-Amino-4-deoxychorismate <=> 4-Aminobenzoate + Pyruvate (R05553, EC 4.1.3.38). Catalysed by 4-amino-4-deoxychorismate lyase: CFK38_00840; para-aminobenzoate synthetase / 4-amino-4-deoxychorismate lyase: pabB.
THF-polyglutamate <=> THF-polyglutamate. ATP + THF-polyglutamate(n) + L-Glutamate <=> ADP + Orthophosphate + THF-polyglutamate(n+1) (R04241, EC 6.3.2.17). Catalysed by dihydrofolate synthase / folylpolyglutamate synthase: CFK38_14535.

Compounds on the reference map, across all species
GTP; Tetrahydrofolate; 5-Phospho-alpha-D-ribose 1-diphosphate; 4-Hydroxybenzoate; Chorismate; Glycolaldehyde; Dihydrobiopterin; Tetrahydrobiopterin; Dihydrofolate; Folate; 4-Aminobenzoate; Sepiapterin; Dihydropteroate; 5,6,7,8-Tetrahydromethanopterin; 6-(Hydroxymethyl)-7,8-dihydropterin; 2,5-Diamino-6-(5-phospho-D-ribosylamino)pyrimidin-4(3H)-one; Pyrimidodiazepine; 7,8-Dihydrobiopterin; THF-polyglutamate; 6-Pyruvoyltetrahydropterin; 6-Lactoyl-5,6,7,8-tetrahydropterin; 6-Hydroxymethyl-7,8-dihydropterin diphosphate; 7,8-Dihydroneopterin; 7,8-Dihydroneopterin 3'-triphosphate; Formamidopyrimidine nucleoside triphosphate; 2,5-Diaminopyrimidine nucleoside triphosphate; Molybdopterin; Dihydroneopterin phosphate; Neopterin; 7,8-Dihydromethanopterin; 2,5-Diamino-6-(5'-triphosphoryl-3',4'-trihydroxy-2'-oxopentyl)-amino-4-oxopyrimidine; Biopterin; THF-L-glutamate; 4-Amino-4-deoxychorismate; 4a-Hydroxytetrahydrobiopterin; 7-Cyano-7-carbaguanine; 7-Aminomethyl-7-carbaguanine; Molybdoenzyme molybdenum cofactor; Precursor Z; Tetrahydrosarcinapterin; Adenylated molybdopterin; Guanylyl molybdenum cofactor; 6-Carboxy-5,6,7,8-tetrahydropterin; 7-Carboxy-7-carbaguanine; L-threo-Tetrahydrobiopterin; 4-(beta-D-Ribofuranosyl)aniline 5'-phosphate; N-[(7,8-Dihydropterin-6-yl)methyl]-4-(beta-D-ribofuranosyl)aniline 5'-phosphate; 7,8-Dihydroneopterin 2'-phosphate; 7,8-Dihydroneopterin 2',3'-cyclic phosphate; 5,6,7,8-Tetrahydromonapterin; 7,8-Dihydromonapterin; 7,8-Dihydroxanthopterin; 7,8-Dihydromonapterin 3'-triphosphate; 4-(beta-D-Ribofuranosyl)phenol 5'-phosphate; (8S)-3',8-Cyclo-7,8-dihydroguanosine 5'-triphosphate; Cytidylyl molybdenum cofactor; Thio-molybdenum cofactor; 6-(1'-Hydroxy-2'-oxopropyl)-tetrahydropterin

Name of this pathway: Folate biosynthesis - Brachybacterium vulturis
KEGG pathway brz00790
Class: Metabolism > Metabolism of cofactors and vitamins

Related pathways
Purine metabolism; Benzoate degradation; Phenylalanine, tyrosine and tryptophan biosynthesis; One carbon pool by folate; Methane metabolism
